A KEGG organism pathway
Organism: Methylotenera mobilis (Prokaryotes > Bacteria > Betaproteobacteria > Methylotenera)
The steps and any description are KEGG's general ones. This genome's genes are matched to them by orthology.

[Reaction sequence 1 (genes listed for only part of it)]
(1) UDP-N-acetyl-alpha-D-glucosamine => UDP-3-O-(3-hydroxytetradecanoyl)-N-acetylglucosamine. (3R)-3-Hydroxytetradecanoyl-[acyl-carrier protein] + UDP-N-acetyl-alpha-D-glucosamine <=> Acyl-carrier protein + UDP-3-O-(3-hydroxytetradecanoyl)-N-acetylglucosamine (R04567, EC 2.3.1.129). Catalysed by UDP-N-acetylglucosamine acyltransferase: Mmol_1156.
(2) UDP-3-O-(3-hydroxytetradecanoyl)-N-acetylglucosamine => UDP-3-O-(3-hydroxytetradecanoyl)-D-glucosamine. UDP-3-O-(3-hydroxytetradecanoyl)-N-acetylglucosamine + H2O <=> UDP-3-O-(3-hydroxytetradecanoyl)-D-glucosamine + Acetate (R04587, EC 3.5.1.108). Catalysed by UDP-3-O-[3-hydroxymyristoyl] N-acetylglucosamine deacetylase: Mmol_1997.
(3) UDP-3-O-(3-hydroxytetradecanoyl)-D-glucosamine => UDP-2,3-bis(3-hydroxytetradecanoyl)glucosamine. UDP-3-O-(3-hydroxytetradecanoyl)-D-glucosamine + (3R)-3-Hydroxytetradecanoyl-[acyl-carrier protein] <=> UDP-2,3-bis(3-hydroxytetradecanoyl)glucosamine + Acyl-carrier protein (R04550, EC 2.3.1.191). Catalysed by UDP-3-O-[3-hydroxymyristoyl] glucosamine N-acyltransferase: Mmol_1158.
(4) UDP-2,3-bis(3-hydroxytetradecanoyl)glucosamine => Lipid X. UDP-2,3-bis(3-hydroxytetradecanoyl)glucosamine + H2O <=> UMP + Lipid X (R04549, EC 3.6.1.54). Catalysed by UDP-2,3-diacylglucosamine hydrolase: Mmol_0506.
(5) UDP-2,3-bis(3-hydroxytetradecanoyl)glucosamine + Lipid X => Lipid A disaccharide. UDP-2,3-bis(3-hydroxytetradecanoyl)glucosamine + Lipid X <=> UDP + Lipid A disaccharide (R04606, EC 2.4.1.182). Catalysed by lipid-A-disaccharide synthase: Mmol_1155.
(6) Lipid A disaccharide => 2,3,2'3'-Tetrakis(3-hydroxytetradecanoyl)-D-glucosaminyl-1,6-beta-D-glucosamine 1,4'-bisphosphate. ATP + Lipid A disaccharide <=> ADP + 2,3,2'3'-Tetrakis(3-hydroxytetradecanoyl)-D-glucosaminyl-1,6-beta-D-glucosamine 1,4'-bisphosphate (R04657, EC 2.7.1.130). Catalysed by tetraacyldisaccharide 4'-kinase: Mmol_0649.
(7) 2,3,2'3'-Tetrakis(3-hydroxytetradecanoyl)-D-glucosaminyl-1,6-beta-D-glucosamine 1,4'-bisphosphate => 3-Deoxy-D-manno-octulosonyl-lipid IV(A). 2,3,2'3'-Tetrakis(3-hydroxytetradecanoyl)-D-glucosaminyl-1,6-beta-D-glucosamine 1,4'-bisphosphate + CMP-3-deoxy-D-manno-octulosonate <=> 3-Deoxy-D-manno-octulosonyl-lipid IV(A) + CMP (R04658, EC 2.4.99.12). Catalysed by 3-deoxy-D-manno-octulosonic-acid transferase: Mmol_0048.
(8) 3-Deoxy-D-manno-octulosonyl-lipid IV(A) => KDO2-lipid IVA. 3-Deoxy-D-manno-octulosonyl-lipid IV(A) + CMP-3-deoxy-D-manno-octulosonate <=> KDO2-lipid IVA + CMP (R05074, EC 2.4.99.13). Catalysed by 3-deoxy-D-manno-octulosonic-acid transferase: Mmol_0048.
(9) KDO2-lipid IVA => Lauroyl-KDO2-lipid IV(A). Dodecanoyl-[acyl-carrier protein] + KDO2-lipid IVA <=> Lauroyl-KDO2-lipid IV(A) + Acyl-carrier protein (R05146, EC 2.3.1.241). Catalysed by Kdo2-lipid IVA lauroyltransferase/acyltransferase: Mmol_1733.
(10) Lauroyl-KDO2-lipid IV(A) => KDO2-lipid A. Reaction R05075. No gene is listed for this step.

[Further reactions]
  1-Dephospho-KDO2-lipid A => 1-PEtN-KDO2-lipid A. Phosphatidylethanolamine + 1-Dephospho-KDO2-lipid A <=> Diacylglycerol + 1-PEtN-KDO2-lipid A (R12202, EC 2.7.8.43). Catalysed by lipid A ethanolaminephosphotransferase: Mmol_1916.
  Lipid IIA => Lipid IIB. Palmitoylphosphatidylcholine + Lipid IIA <=> 2-Acyl-sn-glycero-3-phosphocholine + Lipid IIB (R12206, EC 2.3.1.251). Catalysed by lipid IVA palmitoyltransferase: Mmol_1609.
  2,3,2'3'-Tetrakis(3-hydroxytetradecanoyl)-D-glucosaminyl-1,6-beta-D-glucosamine 1,4'-bisphosphate => Lipid IVB. Palmitoylphosphatidylcholine + 2,3,2'3'-Tetrakis(3-hydroxytetradecanoyl)-D-glucosaminyl-1,6-beta-D-glucosamine 1,4'-bisphosphate <=> 2-Acyl-sn-glycero-3-phosphocholine + Lipid IVB (R12187, EC 2.3.1.251). Catalysed by lipid IVA palmitoyltransferase: Mmol_1609.
  Deacyl-lipid IVA => Deacyl-lipid IVB. Palmitoylphosphatidylcholine + Deacyl-lipid IVA <=> 2-Acyl-sn-glycero-3-phosphocholine + Deacyl-lipid IVB (R12200, EC 2.3.1.251). Catalysed by lipid IVA palmitoyltransferase: Mmol_1609.
  KDO2-lipid A => KDO2-lipid A 1-(2-aminoethyl diphosphate). Phosphatidylethanolamine + KDO2-lipid A <=> Diacylglycerol + KDO2-lipid A 1-(2-aminoethyl diphosphate) (R11555, EC 2.7.8.43). Catalysed by lipid A ethanolaminephosphotransferase: Mmol_1916.
  KDO2-lipid A 1-(2-aminoethyl diphosphate) => KDO2-lipid A 1,4'-bis(2-aminoethyl diphosphate). Phosphatidylethanolamine + KDO2-lipid A 1-(2-aminoethyl diphosphate) <=> Diacylglycerol + KDO2-lipid A 1,4'-bis(2-aminoethyl diphosphate) (R11557, EC 2.7.8.43). Catalysed by lipid A ethanolaminephosphotransferase: Mmol_1916.
  KDO2-lipid A => C16-KDO2-lipid A. Palmitoylphosphatidylcholine + KDO2-lipid A <=> 2-Acyl-sn-glycero-3-phosphocholine + C16-KDO2-lipid A (R12211, EC 2.3.1.251). Catalysed by lipid IVA palmitoyltransferase: Mmol_1609.
  Octadecanoyl-[acyl-carrier protein] + H. pylori KDO2-lipid IVA <=> Stearoyl-KDO2-lipid IVA + Acyl-carrier protein (R12193, EC 2.3.1.-). Catalysed by Kdo2-lipid IVA lauroyltransferase/acyltransferase: Mmol_1733.
  3-Deoxy-D-manno-octulosonyl-lipid IV(A) + CMP-3-deoxy-D-manno-octulosonate <=> Di[3-deoxy-D-manno-octulosonyl]-lipid IV(A) + CMP (R06285, EC 2.4.99.13). Catalysed by 3-deoxy-D-manno-octulosonic-acid transferase: Mmol_0048.

[Other genes on the map]
  Mmol_1736: lipopolysaccharide heptosyltransferase I [K02841; EC 2.4.99.23]
  Mmol_1719: lipopolysaccharide heptosyltransferase II [K02843; EC 2.4.99.24]
  Mmol_1734: lipopolysaccharide kinase [K02848; EC 2.7.1.235]
  Mmol_1735: glycosyl transferase group 1 [K02844; EC 2.4.1.-]

This pathway is Lipopolysaccharide biosynthesis - Methylotenera mobilis.
KEGG pathway mmb00540
Class: Metabolism > Glycan biosynthesis and metabolism
